# Fructose and mannose metabolism - Micrococcus lylae
KEGG pathway mly00051
Organism: Micrococcus lylae (Prokaryotes > Bacteria > Actinomycetota > Micrococcus)
The steps and any description are KEGG's general ones. This genome's genes are matched to them by orthology.
Only part of this genome's gene assignments is listed here.
Class: Metabolism > Carbohydrate metabolism

GDP-Man biosynthesis, Fru-6P => GDP-Man (module M01000, complete in this genome)
1) D-Fructose 6-phosphate <=> D-Mannose 6-phosphate. D-Mannose 6-phosphate <=> D-Fructose 6-phosphate (R00772, EC 5.3.1.8). Catalysed by mannose-6-phosphate isomerase: manA (CJ228_000420).
2) D-Mannose 6-phosphate <=> D-Mannose 1-phosphate (R01818, EC 5.4.2.8). Catalysed by phosphomannomutase: CJ228_000620, CJ228_011100.
3) D-Mannose 1-phosphate => GDP-mannose. GTP + D-Mannose 1-phosphate <=> Diphosphate + GDP-mannose (R00885, EC 2.7.7.13). Catalysed by mannose-1-phosphate guanylyltransferase: CJ228_000245.

Further reactions
* D-Fructose => D-Fructose 6-phosphate. ATP + D-Fructose <=> ADP + D-Fructose 6-phosphate (R00760, EC 2.7.1.4). Catalysed by fructokinase: CJ228_009760.
* D-Fructose 6-phosphate => D-Fructose 1,6-bisphosphate. ATP + D-Fructose 6-phosphate <=> ADP + D-Fructose 1,6-bisphosphate (R00756, EC 2.7.1.11). Catalysed by ATP-dependent phosphofructokinase / diphosphate-dependent phosphofructokinase: CJ228_006295.
* D-Fructose 1,6-bisphosphate => D-Fructose 6-phosphate. D-Fructose 1,6-bisphosphate + H2O <=> D-Fructose 6-phosphate + Orthophosphate (R00762, EC 3.1.3.11). Catalysed by fructose-1,6-bisphosphatase II: glpX (CJ228_000415).
* D-Fructose 6-phosphate <=> D-Fructose 1,6-bisphosphate. Diphosphate + D-Fructose 6-phosphate <=> Orthophosphate + D-Fructose 1,6-bisphosphate (R00764, EC 2.7.1.90). Catalysed by ATP-dependent phosphofructokinase / diphosphate-dependent phosphofructokinase: CJ228_006295.
* D-Fructose 1,6-bisphosphate <=> D-Glyceraldehyde 3-phosphate. D-Fructose 1,6-bisphosphate <=> Glycerone phosphate + D-Glyceraldehyde 3-phosphate (R01068, EC 4.1.2.13). Catalysed by fructose-bisphosphate aldolase, class II: fbaA (CJ228_010380).
* D-Glyceraldehyde 3-phosphate <=> Glycerone phosphate (R01015, EC 5.3.1.1). Catalysed by triosephosphate isomerase (TIM): tpiA (CJ228_003415).
* D-Fructose 1-phosphate <=> Glycerone phosphate + D-Glyceraldehyde (R02568, EC 4.1.2.13). Catalysed by fructose-bisphosphate aldolase, class II: fbaA.
* D-Allose 6-phosphate <=> D-Allulose 6-phosphate (R09030, EC 5.3.1.6). Catalysed by ribose 5-phosphate isomerase B: CJ228_002745.
* D-Mannitol 1-phosphate <=> Mannitol. D-Mannitol 1-phosphate + H2O <=> Mannitol + Orthophosphate (R02167, EC 3.1.3.22). Catalysed by mannitol-1-/sugar-/sorbitol-6-phosphatase: CJ228_009005.

Modules complete in this genome
* GDP-Man biosynthesis, Fru-6P => GDP-Man (M01000)
